Enterobactin biosynthesis in Candidatus Regiella insecticola LSR1

Class: Siderophore biosynthesis. Proteins placed by automatic annotation (unreviewed entries).

Member. Genes: entD (REG_0761, E0WS38)
  apo-[peptidyl-carrier protein] + CoA = holo-[peptidyl-carrier protein] + adenosine 3',5'-bisphosphate + H(+) [RHEA:46228]
  apo-[aryl-carrier protein] + CoA = holo-[aryl-carrier protein] + adenosine 3',5'-bisphosphate + H(+) [RHEA:48404]
